RNA polymerase in Clavibacter michiganensis sub sepedonicus ATCC 33113

Genome GCF_000069225.1 (Actinomycetota); 7 of 16 orthologous groups present.

- RpoA, DNA-directed RNA polymerase, alpha subunit/40 kD subunit (COG0202): CMS_RS01580 (WP_012297777.1, 331 aa)
- RpoB, DNA-directed RNA polymerase, beta subunit/140 kD subunit (COG0085): CMS_RS01345 (WP_012297742.1, 1162 aa)
- RpoC, DNA-directed RNA polymerase, beta' subunit/160 kD subunit (COG0086): CMS_RS01350 (WP_012297743.1, 1299 aa)
- RpoD, DNA-directed RNA polymerase, sigma subunit (sigma70/sigma32) (COG0568): CMS_RS08105 (WP_041464536.1, 487 aa), CMS_RS12705 (WP_012299841.1, 347 aa)
- RpoE, DNA-directed RNA polymerase specialized sigma subunit, sigma24 family (COG1595): CMS_RS01165 (WP_012297708.1, 184 aa), CMS_RS02825 (WP_012298004.1, 200 aa), CMS_RS04100 (WP_041464860.1, 173 aa), CMS_RS04300 (WP_012298279.1, 168 aa), CMS_RS08660 (WP_198433861.1, 189 aa), CMS_RS10265 (WP_106408646.1, 275 aa)
- RpoZ, DNA-directed RNA polymerase, subunit K/omega (COG1758): CMS_RS10020 (WP_012038467.1, 89 aa)
- FliA, DNA-directed RNA polymerase specialized sigma subunit (COG1191): CMS_RS01985 (WP_012297858.1, 337 aa)
Not found in this genome: RpoE (COG3343), RpoEps (COG5503), RpoF (COG1460), RpoN (COG1508), RPB5 (COG2012), RPB7 (COG1095), RPB9 (COG1594), RPB11 (COG1761), RPC10 (COG1996)
